cyanide detoxification I

Organism: Hordeum vulgare subsp. vulgare
Source: BarleyCyc enzyme list, placed on PMN pathways by enzyme name (computationally predicted pathway/genome database)

Steps:
1. L-cysteine + hydrogen cyanide => hydrogen sulfide + 3-cyano-L-alanine + H+ (EC 4.4.1.9; L-3-CYANOALANINE-SYNTHASE-RXN)
   enzyme: beta-cyanoalanine synthase, encoded by HORVU.MOREX.r3.3HG0288500, HORVU.MOREX.r3.2HG0095670, HORVU.MOREX.r3.4HG0371780
2. H+ + 2 H2O + 3-cyano-L-alanine => ammonium + L-aspartate (EC 3.5.5.4; 3.5.5.4-RXN)
   enzyme: beta-cyano-L-alanine nitrilase, encoded by HORVU.MOREX.r3.6HG0597630, HORVU.MOREX.r3.6HG0597640
3. H+ + H2O + 3-cyano-L-alanine <=> L-asparagine (EC 4.2.1.65; 3-CYANOALANINE-HYDRATASE-RXN)
   no enzyme is linked to this step in the database
   follows step 1

Genes (5): HORVU.MOREX.r3.3HG0288500, HORVU.MOREX.r3.2HG0095670, HORVU.MOREX.r3.4HG0371780, HORVU.MOREX.r3.6HG0597630, HORVU.MOREX.r3.6HG0597640

Identifier: ASPSYNII-PWY
Synonyms: asparagine biosynthesis II; β-cyanoalanine biosynthesis; cyanide detoxification
Pathway class: Degradation/Utilization/Assimilation - Other; L-asparagine Biosynthesis; Cyanide Detoxification
Linked pathways: hydrogen cyanide -> cyanide degradation
Evidence in the reference record: computational, curator inference
References: PMID 16786295, 11060302, 10889265

Summary (from the reference record of this pathway):
Since the early 1960s, studies have shown that C-14 labelled hydrocyanic acid can be incorporated to asparagine in the seedlings of an array of plants, including sorghum, barley, pea, flax, and soybean [PMID 4798760]. Enzymes that catalyze the two sequential reactions, β-cyanoalanine synthase and β-cyanoalanine hydrolase have been isolated and their enzyme activities have been confirmed in Arabidopsis and other higher plants[PMID 4627358, 11060302, 1055433, 10845460, 10889265]. However the significance of this pathway in asparagine biosynthesis is still not clear. It is argued that it may only serve a role in cyanide detoxification[PMID 4627358, 11060302]. Cyanide is toxic to all living cells. It is a by-product of ethylene biosynthesis in plants (see ethylene biosynthesis I (plants)) and is detoxified to β-cyanoalanine, a non-protein amino acid. β-cyanoalanine is wide-spread in higher plants and is neurotoxic to many animals. It can serve as a plant defense molecule against predators. In many plants, β-cyanoalanine can be further metabolized to asparagine and aspartate[PMID 11060302]. In addition to be a byproduct of ethylene biosynthesis, cyanide is also released from cyanogenic plants, as a defense mechanism (see linamarin degradation).
